Cell wall polysaccharide biosynthesis in Rhodococcus tukisamuensis

Class: Cell wall biogenesis. Proteins placed by automatic annotation (unreviewed entries).

Other members. Genes: SAMN05444580_101173 (A0A1G6MGJ6)
